A KEGG organism pathway
Organism: Stenotrophomonas forensis (Prokaryotes > Bacteria > other Gammaproteobacteria > Stenotrophomonas)
The steps and any description are KEGG's general ones. This genome's genes are matched to them by orthology.
Only part of this genome's gene assignments is listed here.

Genes:
- ribA (K5L94_19630): GTP cyclohydrolase II [K01497; EC 3.5.4.25]
- K5L94_04060: 3-deoxy-7-phosphoheptulonate synthase class II [K01626; EC 2.5.1.54]
- K5L94_19810: 3-deoxy-7-phosphoheptulonate synthase [K01626; EC 2.5.1.54]
- trpE (K5L94_20395): anthranilate synthase component I [K01657; EC 4.1.3.27]
- secA (K5L94_03240): preprotein translocase subunit SecA [K03070; EC 7.4.2.8]
- secB (K5L94_00690): preprotein translocase subunit SecB [K03071]
- secE (K5L94_03855): preprotein translocase subunit SecE [K03073]
- secG (K5L94_15855): preprotein translocase subunit SecG [K03075]
- secY (K5L94_04020): preprotein translocase subunit SecY [K03076]
- ffh (K5L94_06075): signal recognition particle subunit SRP54 [K03106; EC 3.6.5.4]
- ftsY (K5L94_09355): fused signal recognition particle receptor [K03110]
- yajC (K5L94_09685): preprotein translocase subunit YajC [K03210]
- yidC (K5L94_21965): YidC/Oxa1 family membrane protein insertase [K03217]
- hfq (K5L94_08960): host factor-I protein [K03666]
- crp (K5L94_20360): CRP/FNR family transcriptional regulator, cyclic AMP receptor protein [K10914]
- ribD (K5L94_02970): diaminohydroxyphosphoribosylaminopyrimidine deaminase / 5-amino-6-(5-phosphoribosylamino)uracil reductase [K11752; EC 3.5.4.26, 1.1.1.193]
- K5L94_07215: TolC family protein [K18139]
- K5L94_13885: efflux transporter outer membrane subunit [K18139]

This pathway is Quorum sensing - Stenotrophomonas forensis.
KEGG pathway sfoe02024
Class: Cellular Processes > Cellular community - prokaryotes

Quorum sensing (QS) is a regulatory system that allows bacteria to share information about cell density and adjust gene expression accordingly. All QS bacteria produce and release chemical signal molecules called autoinducers (AIs) that increase in concentration as a function of cell density. The most commonly studied AIs belong to one of the following three categories: acylated homoserine lactones, also referred to as AI-1, used by Gram-negative bacteria; peptide signals, used by Gram-positive bacteria; and AI-2, used by both Gram-negative and Gram-positive bacteria. QS can be divided into at least 4 steps: production of AIs by the bacterial cell; release of AIs, either actively or passively, into the surrounding environment; recognition of AIs by specific receptors; and leading to changes in gene regulation once they exceed a threshold concentration. The processes controlled by QS include virulence, competence, conjugation, antibiotic production, motility, sporulation, and biofilm formation.
